Pyrimidine metabolism - Drosophila erecta
KEGG pathway der00240
Organism: Drosophila erecta (Eukaryotes > Animals > Insects > Diptera)
Genes are placed on KEGG's reference pathway by orthology. The organism may not use every step.
Class: Metabolism > Nucleotide metabolism

[Pyrimidine degradation, uracil => beta-alanine, thymine => 3-aminoisobutanoate (module M00046, complete in this genome)]
Step 1: Uracil <=> 5,6-Dihydrouracil. 5,6-Dihydrouracil + NADP+ <=> Uracil + NADPH + H+ (R00978, EC 1.3.1.2). Catalysed by dihydropyrimidine dehydrogenase (NADP+): su(r) (6549848).
Step 2: 5,6-Dihydrouracil <=> 3-Ureidopropionate. 5,6-Dihydrouracil + H2O <=> 3-Ureidopropionate (R02269, EC 3.5.2.2). Catalysed by dihydropyrimidinase: CRMP (6552686).
Step 3: 3-Ureidopropionate => beta-Alanine. 3-Ureidopropionate + H2O <=> beta-Alanine + CO2 + Ammonia (R00905, EC 3.5.1.6). Catalysed by beta-ureidopropionase: 6553313.
Step 4: New starting compound: Thymine <=> (R)-5,6-Dihydrothymine. (R)-5,6-Dihydrothymine + NADP+ <=> Thymine + NADPH + H+ (R01415, EC 1.3.1.2). Catalysed by dihydropyrimidine dehydrogenase (NADP+): su(r).
Step 5: (R)-5,6-Dihydrothymine <=> (R)-3-Ureidoisobutyrate. (R)-5,6-Dihydrothymine + H2O <=> (R)-3-Ureidoisobutyrate (R03055, EC 3.5.2.2). Catalysed by dihydropyrimidinase: CRMP.
Step 6: (R)-3-Ureidoisobutyrate => (R)-3-Amino-2-methylpropanoate. (R)-3-Ureidoisobutyrate + H2O <=> (R)-3-Amino-2-methylpropanoate + CO2 + Ammonia (R04666, EC 3.5.1.6). Catalysed by beta-ureidopropionase: 6553313.

[Pyrimidine deoxyribonucleotide biosynthesis, UDP => dTTP (module M00938, complete in this genome)]
Step 1: UDP => dUDP. dUDP + Thioredoxin disulfide + H2O <=> Thioredoxin + UDP (R02018, EC 1.17.4.1). Catalysed by ribonucleoside-diphosphate reductase subunit M1: RnrL (6541743); ribonucleoside-diphosphate reductase subunit M2: RnrS (6546778).
Step 2: dUDP <=> dUTP. ATP + dUDP <=> ADP + dUTP (R02331, EC 2.7.4.6). Catalysed by nucleoside-diphosphate kinase: nmdyn-D6 (6550629), 6554970, nmdyn-D7 (6552424), awd (6554566).
Step 3: dUTP => dUMP. dUTP + H2O <=> dUMP + Diphosphate (R02100, EC 3.6.1.23). Catalysed by dUTP diphosphatase: dUTPase (6542702).
Step 4: dUMP => dTMP. dUMP + 5,10-Methylenetetrahydrofolate <=> Dihydrofolate + dTMP (R02101, EC 2.1.1.45). Catalysed by thymidylate synthase: 113564137, 6541382.
Step 5: dTMP => dTDP. ATP + dTMP <=> ADP + dTDP (R02094, EC 2.7.4.9). Catalysed by dTMP kinase: 6546971.
Step 6: dTDP <=> dTTP. ATP + dTDP <=> ADP + dTTP (R02093, EC 2.7.4.6). Catalysed by nucleoside-diphosphate kinase: nmdyn-D6, 6554970, nmdyn-D7, awd.

[Pyrimidine ribonucleotide biosynthesis, UMP => UDP/UTP,CDP/CTP (module M00052, complete in this genome)]
Step 1: UMP <=> UDP. ATP + UMP <=> ADP + UDP (R00158, EC 2.7.4.14). Catalysed by UMP-CMP kinase: Dak1 (6554407).
Step 2: UDP <=> UTP. ATP + UDP <=> ADP + UTP (R00156, EC 2.7.4.6). Catalysed by nucleoside-diphosphate kinase: nmdyn-D6, 6554970, nmdyn-D7, awd.
Step 3: UTP => CTP. ATP + UTP + Ammonia <=> ADP + Orthophosphate + CTP (R00571, EC 6.3.4.2). Catalysed by CTP synthase: 6545950. Alternatively: ATP + UTP + L-Glutamine + H2O <=> ADP + Orthophosphate + CTP + L-Glutamate (R00573, EC 6.3.4.2). Catalysed by CTP synthase: 6545950.
Step 4: CTP <=> CDP. ATP + CDP <=> ADP + CTP (R00570, EC 2.7.4.6). Catalysed by nucleoside-diphosphate kinase: nmdyn-D6, 6554970, nmdyn-D7, awd.

[Deoxyribonucleotide biosynthesis, ADP/GDP/CDP/UDP => dATP/dGTP/dCTP/dUTP (module M00053, complete in this genome)]
Step 1: ADP => dADP. dADP + Thioredoxin disulfide + H2O <=> Thioredoxin + ADP (R02017, EC 1.17.4.1). Catalysed by ribonucleoside-diphosphate reductase subunit M1: RnrL; ribonucleoside-diphosphate reductase subunit M2: RnrS.
Step 2: dADP => dATP. ATP + dADP <=> ADP + dATP (R01137, EC 2.7.4.6). Catalysed by nucleoside-diphosphate kinase: nmdyn-D6, 6554970, nmdyn-D7, awd.
Step 3: New starting compound: GDP => dGDP. dGDP + Thioredoxin disulfide + H2O <=> GDP + Thioredoxin (R02019, EC 1.17.4.1). Catalysed by ribonucleoside-diphosphate reductase subunit M1: RnrL; ribonucleoside-diphosphate reductase subunit M2: RnrS.
Step 4: dGDP => dGTP. ATP + dGDP <=> ADP + dGTP (R01857, EC 2.7.4.6). Catalysed by nucleoside-diphosphate kinase: nmdyn-D6, 6554970, nmdyn-D7, awd.
Step 5: New starting compound: CDP => dCDP. dCDP + Thioredoxin disulfide + H2O <=> Thioredoxin + CDP (R02024, EC 1.17.4.1). Catalysed by ribonucleoside-diphosphate reductase subunit M1: RnrL; ribonucleoside-diphosphate reductase subunit M2: RnrS.
Step 6: dCDP <=> dCTP. ATP + dCDP <=> ADP + dCTP (R02326, EC 2.7.4.6). Catalysed by nucleoside-diphosphate kinase: nmdyn-D6, 6554970, nmdyn-D7, awd.
Step 7: New starting compound: UDP => dUDP. Reaction R02018 (RnrL, RnrS), as in step 1 of module M00938.
Step 8: dUDP <=> dUTP. Reaction R02331 (nmdyn-D6, 6554970, nmdyn-D7, awd), as in step 2 of module M00938.

[De novo pyrimidine biosynthesis, glutamine (+ PRPP) => UMP (module M00051, partly present)]
Step 1: L-Glutamine => Carbamoyl phosphate. 2 ATP + L-Glutamine + HCO3- + H2O <=> 2 ADP + Orthophosphate + L-Glutamate + Carbamoyl phosphate (R00575, EC 6.3.5.5). Catalysed by carbamoyl-phosphate synthase / aspartate carbamoyltransferase / dihydroorotase: rudimentary (6550003).
Step 2: Carbamoyl phosphate => N-Carbamoyl-L-aspartate. Carbamoyl phosphate + L-Aspartate <=> Orthophosphate + N-Carbamoyl-L-aspartate (R01397, EC 2.1.3.2). Catalysed by carbamoyl-phosphate synthase / aspartate carbamoyltransferase / dihydroorotase: rudimentary.
Step 3: N-Carbamoyl-L-aspartate <=> (S)-Dihydroorotate. (S)-Dihydroorotate + H2O <=> N-Carbamoyl-L-aspartate (R01993, EC 3.5.2.3). Catalysed by carbamoyl-phosphate synthase / aspartate carbamoyltransferase / dihydroorotase: rudimentary.
Step 4: (S)-Dihydroorotate <=> Orotate. (S)-Dihydroorotate + Quinone <=> Orotate + Hydroquinone (R01868, EC 1.3.5.2). Catalysed by dihydroorotate dehydrogenase: Dhod (6552516).
Step 5: Orotate + 5-Phospho-alpha-D-ribose 1-diphosphate <=> Orotidine 5'-phosphate. Orotidine 5'-phosphate + Diphosphate <=> Orotate + 5-Phospho-alpha-D-ribose 1-diphosphate (R01870, EC 2.4.2.10). Catalysed by uridine monophosphate synthetase: r-l (6553514).
Step 6: Orotidine 5'-phosphate => UMP. Orotidine 5'-phosphate <=> UMP + CO2 (R00965, EC 4.1.1.23). Catalysed by uridine monophosphate synthetase: r-l.

[Further reactions]
UMP => Uridine. UMP + H2O <=> Uridine + Orthophosphate (R00963, EC 3.1.3.5). Catalysed by 5'-nucleotidase: Nt5b (6550129), 6547355; 5'-nucleotidase: 6548189, 6548188, veil (6548190).
Uridine => UMP. ATP + Uridine <=> ADP + UMP (R00964, EC 2.7.1.48). Catalysed by uridine kinase: l(2)k01209 (6548135), Uck (6554847).
Uracil <=> Pseudouridine 5'-phosphate. Uracil + D-Ribose 5-phosphate <=> Pseudouridine 5'-phosphate + H2O (R01055, EC 4.2.1.70). Catalysed by pseudouridylate synthase / pseudouridine kinase: 6542034.
Uridine => UMP. UTP + Uridine <=> UDP + UMP (R00967). Catalysed by uridine kinase: l(2)k01209, Uck.
Uridine => UMP. GTP + Uridine <=> GDP + UMP (R00968, EC 2.7.1.48). Catalysed by uridine kinase: l(2)k01209, Uck.
Uridine => UMP. ITP + Uridine <=> IDP + UMP (R00970). Catalysed by uridine kinase: l(2)k01209, Uck.
Uridine <=> Uracil. Uridine + Orthophosphate <=> Uracil + alpha-D-Ribose 1-phosphate (R01876, EC 2.4.2.3). Catalysed by uridine phosphorylase: 6541033, 6547358, 6555051.
Uridine => UMP. dGTP + Uridine <=> dGDP + UMP (R01880). Catalysed by uridine kinase: l(2)k01209, Uck.
Uridine => UMP. dTTP + Uridine <=> dTDP + UMP (R02097). Catalysed by uridine kinase: l(2)k01209, Uck.
Uridine => UMP. dCTP + Uridine <=> dCDP + UMP (R02327). Catalysed by uridine kinase: l(2)k01209, Uck.
Uridine => UMP. dUTP + Uridine <=> dUDP + UMP (R02332). Catalysed by uridine kinase: l(2)k01209, Uck.
UDP => UMP. UDP + H2O <=> UMP + Orthophosphate (R00155, EC 3.6.1.6). Catalysed by ectonucleoside triphosphate diphosphohydrolase 5/6: NTPase (6541376); soluble calcium-activated nucleotidase 1: 6553859.
dUMP => dUDP. ATP + dUMP <=> ADP + dUDP (R02098, EC 2.7.4.9). Catalysed by dTMP kinase: 6546971.
dUMP => Deoxyuridine. dUMP + H2O <=> Deoxyuridine + Orthophosphate (R02102, EC 3.1.3.5, 3.1.3.89). Catalysed by 5'-nucleotidase: Nt5b, 6547355; 5'-deoxynucleotidase: 6540845; 5'-nucleotidase: 6548189, 6548188, veil.
Deoxyuridine => dUMP. ATP + Deoxyuridine <=> ADP + dUMP (R02099, EC 2.7.1.145). Catalysed by deoxynucleoside kinase: 6554072.
Deoxyuridine <=> Uracil. Deoxyuridine + Orthophosphate <=> Uracil + 2-Deoxy-D-ribose 1-phosphate (R02484, EC 2.4.2.3). Catalysed by uridine phosphorylase: 6541033, 6547358, 6555051.
dTMP => Thymidine. dTMP + H2O <=> Thymidine + Orthophosphate (R01569, EC 3.1.3.5, 3.1.3.89). Catalysed by 5'-nucleotidase: Nt5b, 6547355; 5'-deoxynucleotidase: 6540845; 5'-nucleotidase: 6548189, 6548188, veil.
Thymidine => dTMP. ATP + Thymidine <=> ADP + dTMP (R01567, EC 2.7.1.145). Catalysed by deoxynucleoside kinase: 6554072.
Cytidine => CMP. ATP + Cytidine <=> ADP + CMP (R00513, EC 2.7.1.48). Catalysed by uridine kinase: l(2)k01209, Uck.
CMP => Cytidine. CMP + H2O <=> Cytidine + Orthophosphate (R00511, EC 3.1.3.5, 3.1.3.91). Catalysed by 5'-nucleotidase: Nt5b, 6547355; 5'-nucleotidase: 6548189, 6548188, veil; 7-methylguanosine nucleotidase: cN-IIIB (6547775).
Cytidine => CMP. UTP + Cytidine <=> UDP + CMP (R00516). Catalysed by uridine kinase: l(2)k01209, Uck.
CMP <=> CDP. ATP + CMP <=> ADP + CDP (R00512, EC 2.7.4.14). Catalysed by UMP-CMP kinase: Dak1.
dCMP => dUMP. dCMP + H2O <=> dUMP + Ammonia (R01663, EC 3.5.4.12). Catalysed by dCMP deaminase: 6545755.
dCMP => Deoxycytidine. dCMP + H2O <=> Deoxycytidine + Orthophosphate (R01664, EC 3.1.3.5, 3.1.3.89). Catalysed by 5'-nucleotidase: Nt5b, 6547355; 5'-deoxynucleotidase: 6540845; 5'-nucleotidase: 6548189, 6548188, veil.
Deoxycytidine => dCMP. ATP + Deoxycytidine <=> ADP + dCMP (R01666, EC 2.7.1.145). Catalysed by deoxynucleoside kinase: 6554072.
dCMP <=> dCDP. ATP + dCMP <=> ADP + dCDP (R01665, EC 2.7.4.14). Catalysed by UMP-CMP kinase: Dak1.
2'-Deoxy-5-hydroxymethylcytidine-5'-diphosphate => 2'-Deoxy-5-hydroxymethylcytidine-5'-triphosphate. 2'-Deoxy-5-hydroxymethylcytidine-5'-diphosphate + ATP <=> 2'-Deoxy-5-hydroxymethylcytidine-5'-triphosphate + ADP (R00139, EC 2.7.4.6). Catalysed by nucleoside-diphosphate kinase: nmdyn-D6, 6554970, nmdyn-D7, awd.
Deoxycytidine => Deoxyuridine. Deoxycytidine + H2O <=> Deoxyuridine + Ammonia (R02485, EC 3.5.4.5). Catalysed by cytidine deaminase: 6541894, 6542688, 6541935.
Cytidine => CMP. GTP + Cytidine <=> GDP + CMP (R00517, EC 2.7.1.48). Catalysed by uridine kinase: l(2)k01209, Uck.
Cytidine => CMP. dATP + Cytidine <=> dADP + CMP (R01548). Catalysed by uridine kinase: l(2)k01209, Uck.
Cytidine => Uridine. Cytidine + H2O <=> Uridine + Ammonia (R01878, EC 3.5.4.5). Catalysed by cytidine deaminase: 6541894, 6542688, 6541935.
Cytidine => CMP. dGTP + Cytidine <=> dGDP + CMP (R02091). Catalysed by uridine kinase: l(2)k01209, Uck.
Cytidine => CMP. dCTP + Cytidine <=> dCDP + CMP (R02371). Catalysed by uridine kinase: l(2)k01209, Uck.
Cytidine => CMP. dUTP + Cytidine <=> dUDP + CMP (R02372). Catalysed by uridine kinase: l(2)k01209, Uck.
P1,P4-Bis(5'-uridyl) tetraphosphate => UTP. P1,P4-Bis(5'-uridyl) tetraphosphate + H2O <=> UTP + UMP (R00969, EC 3.6.1.17). Catalysed by bis(5'-nucleosidyl)-tetraphosphatase: Apf (6541522).
Pseudouridine => Pseudouridine 5'-phosphate. ATP + Pseudouridine <=> ADP + Pseudouridine 5'-phosphate (R03315, EC 2.7.1.83). Catalysed by pseudouridylate synthase / pseudouridine kinase: 6542034.

[Modules complete in this genome]
Pyrimidine degradation, uracil => beta-alanine, thymine => 3-aminoisobutanoate (M00046)
Pyrimidine ribonucleotide biosynthesis, UMP => UDP/UTP,CDP/CTP (M00052)
Deoxyribonucleotide biosynthesis, ADP/GDP/CDP/UDP => dATP/dGTP/dCTP/dUTP (M00053)
Pyrimidine deoxyribonucleotide biosynthesis, UDP => dTTP (M00938)
